A KEGG organism pathway
Organism: Mesobacillus subterraneus (Prokaryotes > Bacteria > Bacilli > Mesobacillus)
Genes are placed on KEGG's reference pathway by orthology. The organism may not use every step.

Genes
- LC048_02900: tRNA-Met [K14230]
- LC048_02905: tRNA-Ile [K14230]
- LC048_02915: tRNA-Met [K14230]
- LC048_16565: tRNA-Met [K14230]
- LC048_21670: tRNA-Met [K14230]
- LC048_22640: tRNA-Met [K14230]
- dnaK (LC048_04995): molecular chaperone DnaK [K04043]
- groL (LC048_21610): chaperonin GroEL [K04077; EC 5.6.1.7]

The pathway described above: Integrated stress response (ISR) signaling pathway - Mesobacillus subterraneus
KEGG pathway msut04156
Class: Cellular Processes > Cell growth and death
